RNA processing > organelle machinery > post-transcriptional gene expression regulation > plastidial RNA processing factor (PPR287)
Schrenkiella parvula, MapMan bin assignment (PLAZA 5.0)

Identifier: 16.11.5.6
Parent bin: RNA processing > organelle machinery > post-transcriptional gene expression regulation

Genes assigned to this bin (1):
- Sp5g03940
